L-serine biosynthesis in Candidatus Venteria ishoeyi

Class: Amino-acid biosynthesis. Proteins placed by automatic annotation (unreviewed entries).

Sub-pathway: L-serine from 3-phospho-D-glycerate
Step 2 of 3: phosphoserine transaminase (EC 2.6.1.52). Genes: serC (MBHS_03113, A0A1H6FAX9)
  O-phospho-L-serine + 2-oxoglutarate = 3-phosphooxypyruvate + L-glutamate [RHEA:14329]
  4-(phosphooxy)-L-threonine + 2-oxoglutarate = (R)-3-hydroxy-2-oxo-4-phosphooxybutanoate + L-glutamate [RHEA:16573]
